Phosphatidylethanolamine biosynthesis in Thalassotalea piscium

Class: Phospholipid metabolism. Proteins placed by automatic annotation (unreviewed entries).

Sub-pathway: phosphatidylethanolamine from CDP-diacylglycerol
Step 2 of 2: phosphatidylserine decarboxylase (EC 4.1.1.65). Genes: psd (HNQ55_002952, A0A7X0NJ53)
  a 1,2-diacyl-sn-glycero-3-phospho-L-serine + H(+) = a 1,2-diacyl-sn-glycero-3-phosphoethanolamine + CO2 [RHEA:20828]
